Organism: Oryza barthii
Source: ObarthiiCyc enzyme list, placed on PMN pathways by enzyme name (computationally predicted pathway/genome database)

Reaction steps:
1. sucrose + H2O => β-D-fructofuranose + D-glucopyranose (EC 3.2.1.26, 3.2.1.48)
   no enzyme is linked to this step in the database
2. D-glucopyranose + ATP => D-glucopyranose 6-phosphate + ADP + H+ (EC 2.7.1.1, 2.7.1.2)
   enzyme: hexokinase, encoded by OBART08G08180, OBART05G05740, OBART07G06370, OBART01G05780, OBART07G12790, OBART05G14310, OBART01G29300, OBART01G30420, OBART01G43480, OBART05G23200, OBART05G23750
3. α-D-glucose 6-phosphate <=> β-D-fructofuranose 6-phosphate (EC 5.3.1.9)
   enzyme: glucose-6-phosphate isomerase, encoded by OBART08G18170, OBART03G35980, OBART06G09780, OBART09G13270
4. β-D-fructofuranose + ATP => H+ + β-D-fructofuranose 6-phosphate + ADP (EC 2.7.1.4)
   enzyme: fructokinase, encoded by OBART08G00970, OBART03G25460, OBART06G08380, OBART08G24070, OBART01G37420, OBART01G40210
   follows step 1

Genes (21): OBART08G08180, OBART05G05740, OBART07G06370, OBART01G05780, OBART07G12790, OBART05G14310, OBART01G29300, OBART01G30420, OBART01G43480, OBART05G23200, OBART05G23750, OBART08G18170, OBART03G35980, OBART06G09780, OBART09G13270, OBART08G00970, OBART03G25460, OBART06G08380, OBART08G24070, OBART01G37420, OBART01G40210

The pathway described above is: sucrose degradation III (sucrose invertase)

Identifier: PWY-621
Synonyms: sucrose mobilization
Pathway class: Sucrose Degradation
Part of: superpathway of sucrose and starch metabolism I (non-photosynthetic tissue)
Evidence in the reference record: computational

Summary (from the reference record of this pathway):
In plants, sucrose is cleaved by either invertase or sucrose synthase. Invertase activity is found in the cytoplasm, vacuole, and apoplast, whereas sucrose cleavage by sucrose synthase is only found in the cytoplasm. Hexoses derived from sucrose degradation are used to meet the energy and substrate requirements for plant growth or are used in the synthesis of fructans, starch, and cellulose.
